Glycerol degradation via glycerol kinase pathway in Micromonospora rhizosphaerae

Class: Polyol metabolism. Proteins placed by automatic annotation (unreviewed entries).

Sub-pathway: sn-glycerol 3-phosphate from glycerol
Step 1 of 1: glycerol kinase (EC 2.7.1.30). Genes: glpK (GA0070624_2744, A0A1C6S228)
  glycerol + ATP = sn-glycerol 3-phosphate + ADP + H(+) [RHEA:21644]
